AGORA2 Lachnospiraceae nov ERR1022308: Butanoate metabolism
Organism: Lachnospiraceae nov ERR1022308
3 reactions and 5 genes.
Reactions are grouped by the subsystem they have in other AGORA2 strains.

1. acyl-CoA dehydrogenase (butanoyl-CoA), EC 1.3.8.1
   crotonoyl-CoA(4-) + H+ + NADH <-> Butanoyl-CoA + NAD+  (cytoplasm)
   Genes: ERR1022308.contigs.RAST.CDS.2960 or ERR1022308.contigs.RAST.CDS.2962
   MetaNetX MNXR410

2. Phosphate butyryltransferase (EC 2.3.1.19)
   Butanoyl-CoA + phosphate <-> Butanoyl phosphate + CoA  (cytoplasm)
   Genes: ERR1022308.contigs.RAST.CDS.995
   MetaNetX MNXR5821

3. Butyrate kinase, reversible, EC 2.7.2.7
   ATP + Butyrate <-> ADP + Butanoyl phosphate  (cytoplasm)
   Genes: ERR1022308.contigs.RAST.CDS.996 or ERR1022308.contigs.RAST.CDS.3300
   MetaNetX MNXR6040

Genes: ERR1022308.contigs.RAST.CDS.2960, ERR1022308.contigs.RAST.CDS.2962, ERR1022308.contigs.RAST.CDS.996, ERR1022308.contigs.RAST.CDS.3300, ERR1022308.contigs.RAST.CDS.995